Organism: Teredinibacter turnerae T7901, genome GCF_000023025.1 (Gammaproteobacteria); 11 of 11 orthologous groups of one pathway present.

- IlvA, Threonine deaminase (COG1171; EC 4.3.1.19): TERTU_RS01725 (WP_015816947.1, 504 aa)
  L-threonine = 2-oxobutanoate + NH4(+)
- IlvB, Acetolactate synthase large subunit (COG0028; EC 2.2.1.6): TERTU_RS04690 (WP_015818963.1, 578 aa), TERTU_RS14925 (WP_015820176.1, 610 aa)
  2 pyruvate + H(+) = (2S)-2-acetolactate + CO2
- IlvH, Acetolactate synthase small subunit (COG0440; EC 2.2.1.6): TERTU_RS04695 (WP_015820762.1, 163 aa)
  2 pyruvate + H(+) = (2S)-2-acetolactate + CO2
- IlvC, Ketol-acid reductoisomerase (COG0059; EC 1.1.1.86): TERTU_RS04715 (WP_015818626.1, 338 aa)
  (1) (2R)-2,3-dihydroxy-3-methylbutanoate + NADP(+) = (2S)-2-acetolactate + NADPH + H(+). (2) (2R,3R)-2,3-dihydroxy-3-methylpentanoate + NADP(+) = (S)-2-ethyl-2-hydroxy-3-oxobutanoate + NADPH + H(+)
- IlvD, Dihydroxyacid dehydratase (COG0129; EC 4.2.1.9): TERTU_RS01660 (WP_015817964.1, 612 aa)
  (2R)-2,3-dihydroxy-3-methylbutanoate = 3-methyl-2-oxobutanoate + H2O
- LeuA, Isopropylmalate synthase (COG0119; EC 2.3.3.13): TERTU_RS05680 (WP_015817552.1, 341 aa), TERTU_RS07045 (WP_015817451.1, 382 aa), TERTU_RS14705 (WP_015818974.1, 579 aa), TERTU_RS15140 (WP_015819563.1, 515 aa)
  3-methyl-2-oxobutanoate + acetyl-CoA + H2O = (2S)-2-isopropylmalate + CoA + H(+)
- LeuC, 3-isopropylmalate dehydratase large subunit (COG0065; EC 4.2.1.33): TERTU_RS11095 (WP_015817359.1, 474 aa)
  (2R,3S)-3-isopropylmalate = (2S)-2-isopropylmalate
- LeuD, 3-isopropylmalate dehydratase small subunit (COG0066; EC 4.2.1.33): TERTU_RS11090 (WP_015817945.1, 215 aa)
  (2R,3S)-3-isopropylmalate = (2S)-2-isopropylmalate
- IlvE, Branched-chain amino acid aminotransferase (COG0115; EC 2.6.1.42): TERTU_RS07635 (WP_015817598.1, 290 aa), TERTU_RS17580 (WP_015818205.1, 309 aa)
  L-leucine + 2-oxoglutarate = 4-methyl-2-oxopentanoate + L-glutamate
- AspB, Alanine aminotransferase (COG0436; EC 2.6.1.2): TERTU_RS04420 (WP_015818896.1, 400 aa), TERTU_RS05030 (WP_015816931.1, 403 aa)
  L-alanine + 2-oxoglutarate = pyruvate + L-glutamate
- TyrB, Aromatic amino acid transferase (COG1448; EC 2.6.1.57): TERTU_RS12685 (WP_015819313.1, 391 aa)
  an aromatic L-alpha-amino acid + 2-oxoglutarate = an aromatic oxo-acid + L-glutamate

Pathway or system: Isoleucine, leucine, valine biosynthesis.
